A KEGG organism pathway
Organism: Odobenus rosmarus divergens (Pacific walrus) (Eukaryotes > Animals > Mammals > Carnivora)
Genes are placed on KEGG's reference pathway by orthology. The organism may not use every step.

[Reactions]
* Riboflavin => FMN. ATP + Riboflavin <=> ADP + FMN (R00549, EC 2.7.1.26). Catalysed by riboflavin kinase: RFK (101362119).
* FMN => FAD. ATP + FMN <=> Diphosphate + FAD (R00161, EC 2.7.7.2). Catalysed by FAD synthetase: FLAD1 (101373070).
* FMN => Riboflavin. FMN + H2O <=> Riboflavin + Orthophosphate (R00548, EC 3.1.3.2). Catalysed by tartrate-resistant acid phosphatase type 5: ACP5 (101365788); low molecular weight phosphotyrosine protein phosphatase: ACP1 (101362278), 101384466; lysosomal acid phosphatase: ACP2 (101377768).
* Riboflavin => Reduced riboflavin. Reduced riboflavin + NADP+ <=> Riboflavin + NADPH + H+ (R05707, EC 1.5.1.30). Catalysed by biliverdin reductase / flavin reductase: BLVRB (101371765).
* FAD => FMN. FAD + H2O <=> AMP + FMN (R00160, EC 3.6.1.9). Catalysed by ectonucleotide pyrophosphatase/phosphodiesterase family member 1/3: ENPP3 (101371985), ENPP1 (101372283).
* FAD => FADH2. FAD + NADPH + H+ <=> FADH2 + NADP+ (R09520, EC 1.5.1.30). Catalysed by biliverdin reductase / flavin reductase: BLVRB.

Name of this pathway: Riboflavin metabolism - Odobenus rosmarus divergens (Pacific walrus)
KEGG pathway oro00740
Class: Metabolism > Metabolism of cofactors and vitamins
